L-proline degradation into L-glutamate in Stappia albiluteola

Class: Amino-acid degradation. Proteins placed by automatic annotation (unreviewed entries).

Sub-pathway: L-glutamate from L-proline
Step 2 of 2: L-glutamate gamma-semialdehyde dehydrogenase (EC 1.2.1.88); proline dehydrogenase (EC 1.5.5.2). Genes: putA (H2509_03910, A0A839AAQ3)
  L-glutamate 5-semialdehyde + NAD(+) + H2O = L-glutamate + NADH + 2 H(+) [RHEA:30235]
  L-proline + a quinone = (S)-1-pyrroline-5-carboxylate + a quinol + H(+) [RHEA:23784]
